# D-Amino acid metabolism - Sandaracinus amylolyticus
KEGG pathway samy00470
Organism: Sandaracinus amylolyticus (Prokaryotes > Bacteria > Myxococcota > Sandaracinus)
Projected from a reference pathway through KEGG orthologs, so not all of it need apply to this organism.
Class: Metabolism > Metabolism of other amino acids

## Reactions
  L-Alanine <=> D-Alanine (R00401, EC 5.1.1.1). Catalysed by alanine racemase: DB32_000475.
  D-Alanine => D-Alanyl-D-alanine. ATP + 2 D-Alanine <=> ADP + Orthophosphate + D-Alanyl-D-alanine (R01150, EC 6.3.2.4). Catalysed by D-alanine-D-alanine ligase: DB32_000113, DB32_003973, DB32_006304, DB32_008650.
  D-Glutamine => D-Glutamate. D-Glutamine + H2O <=> D-Glutamate + Ammonia (R01579, EC 3.5.1.2). Catalysed by glutaminase: DB32_003307, DB32_007993; phosphoribosylformylglycinamidine synthase subunit PurQ / glutaminase: DB32_002542.
  D-Glutamate => UDP-N-acetylmuramoyl-L-alanyl-D-glutamate. ATP + UDP-N-acetylmuramoyl-L-alanine + D-Glutamate <=> ADP + Orthophosphate + UDP-N-acetylmuramoyl-L-alanyl-D-glutamate (R02783, EC 6.3.2.9). Catalysed by UDP-N-acetylmuramoylalanine--D-glutamate ligase: DB32_004448.
  N-Acetyl-D-glutamate <=> N-Acetyl-L-glutamate (R13097, EC 5.1.1.25). Catalysed by L-Ala-D/L-Glu epimerase / N-acetyl-D-glutamate racemase: DB32_005470, DB32_008586.
  L-Glutamate <=> D-Glutamate (R00260, EC 5.1.1.3). Catalysed by glutamate racemase: DB32_008185.
  D-Cysteine => Pyruvate. D-Cysteine + H2O <=> Hydrogen sulfide + Ammonia + Pyruvate (R01874, EC 4.4.1.15). Catalysed by D-cysteine desulfhydrase: DB32_001225.
  LL-2,6-Diaminoheptanedioate <=> meso-2,6-Diaminoheptanedioate (R02735, EC 5.1.1.7). Catalysed by diaminopimelate epimerase: DB32_007106.
  meso-2,6-Diaminoheptanedioate => L-Lysine. meso-2,6-Diaminoheptanedioate <=> L-Lysine + CO2 (R00451, EC 4.1.1.20). Catalysed by diaminopimelate decarboxylase: DB32_003457.
